Organism: Paramicrobacterium humi. Proteins placed by automatic annotation (unreviewed entries).

Sub-pathway: thiamine diphosphate from thiamine phosphate
Step 1 of 1: thiamine-phosphate kinase (EC 2.7.4.16). Genes: thiL (SAMN04489806_3233, A0A1H4TJK1)
  thiamine phosphate + ATP = thiamine diphosphate + ADP [RHEA:15913]

Pathway: thiamine diphosphate biosynthesis (cofactor biosynthesis) in Paramicrobacterium humi.
